One subsystem of EMBL GEMs Halomonas halodenitrificans DSM 735, a genome-scale metabolic model of Halomonas halodenitrificans DSM 735: 7 reactions and 3 genes.
The model file names no subsystems; reactions are grouped by the subsystem or pathway that their identifiers have in BiGG, VMH, KEGG or MetaCyc, so a group may be only a fragment of its pathway.

1. Aldehyde dehydrogenase  propanal  NAD
   H2O + NAD+ + Propanal → 2 H+ + NADH + Propionate (n-C3:0)  (cytosol)
   Genes: WP_051530214.1

2. Aldehyde dehydrogenase  aminoacetaldehyde  NAD
   H2O + NAD+ + Aminoacetaldehyde → Glycine + H+ + NADH  (cytosol)
   Genes: WP_051530214.1

3. Aldehyde dehydrogenase  hexanal  NAD, EC 1.2.1.3, 1.2.1.36, 1.2.1.48
   H2O + NAD+ + Hexanal → 2 H+ + Hexanoate (n-C6:0) + NADH  (cytosol)
   Genes: WP_051530214.1

4. Glyoxalate carboligase, EC 4.1.1.47
   2 Glyoxylate + H+ → CO2 + 2 Hydroxy 3 oxopropanoate  (cytosol)

5. 2 hydroxy 3 oxopropionate reductase  NAD, EC 1.1.1, 1.1.1.60
   (R)-Glycerate + NAD+ ⇌ H+ + NADH + 2 Hydroxy 3 oxopropanoate  (cytosol)
   Genes: WP_027962693.1

6. Inositol catabolic reactions  lumped
   ATP + 2-Inosose → ADP + Dihydroxyacetone phosphate + 2 H+ + Malonate semialdehyde  (cytosol)

7. Maltodextrin glucosidase  dextrin
   2 H2O + Dextrin → 2 D-Glucose  (cytosol)
   Genes: WP_027961365.1

Subsystem: Carbohydrates and related molecules